# Purine metabolism - Macaca mulatta (rhesus monkey)
KEGG pathway mcc00230
Organism: Macaca mulatta (rhesus monkey) (Eukaryotes > Animals > Mammals > Primates)
Genes are placed on KEGG's reference pathway by orthology. The organism may not use every step.
Class: Metabolism > Nucleotide metabolism

## De novo purine biosynthesis, PRPP + glutamine => IMP (module M00048, complete in this genome)
(1) 5-Phospho-alpha-D-ribose 1-diphosphate + L-Glutamine => 5-Phosphoribosylamine. 5-Phosphoribosylamine + Diphosphate + L-Glutamate <=> L-Glutamine + 5-Phospho-alpha-D-ribose 1-diphosphate + H2O (R01072, EC 2.4.2.14). Catalysed by amidophosphoribosyltransferase: PPAT (694868).
(2) 5-Phosphoribosylamine => 5'-Phosphoribosylglycinamide. ATP + 5-Phosphoribosylamine + Glycine <=> ADP + Orthophosphate + 5'-Phosphoribosylglycinamide (R04144, EC 6.3.4.13). Catalysed by phosphoribosylamine--glycine ligase / phosphoribosylglycinamide formyltransferase / phosphoribosylformylglycinamidine cyclo-ligase: GART (704926).
(3) 5'-Phosphoribosylglycinamide => 5'-Phosphoribosyl-N-formylglycinamide. 10-Formyltetrahydrofolate + 5'-Phosphoribosylglycinamide <=> Tetrahydrofolate + 5'-Phosphoribosyl-N-formylglycinamide (R04325, EC 2.1.2.2). Catalysed by phosphoribosylamine--glycine ligase / phosphoribosylglycinamide formyltransferase / phosphoribosylformylglycinamidine cyclo-ligase: GART.
(4) 5'-Phosphoribosyl-N-formylglycinamide => 2-(Formamido)-N1-(5'-phosphoribosyl)acetamidine. ATP + 5'-Phosphoribosyl-N-formylglycinamide + L-Glutamine + H2O <=> ADP + Orthophosphate + 2-(Formamido)-N1-(5'-phosphoribosyl)acetamidine + L-Glutamate (R04463, EC 6.3.5.3). Catalysed by phosphoribosylformylglycinamidine synthase: PFAS (717046).
(5) 2-(Formamido)-N1-(5'-phosphoribosyl)acetamidine => Aminoimidazole ribotide. ATP + 2-(Formamido)-N1-(5'-phosphoribosyl)acetamidine <=> ADP + Orthophosphate + Aminoimidazole ribotide (R04208, EC 6.3.3.1). Catalysed by phosphoribosylamine--glycine ligase / phosphoribosylglycinamide formyltransferase / phosphoribosylformylglycinamidine cyclo-ligase: GART.
(6) Aminoimidazole ribotide => 5-Carboxyamino-1-(5-phospho-D-ribosyl)imidazole. Reaction R07404. No gene is listed for this step.
(7) 5-Carboxyamino-1-(5-phospho-D-ribosyl)imidazole <=> 1-(5-Phospho-D-ribosyl)-5-amino-4-imidazolecarboxylate. Reaction R07405. No gene is listed for this step.
* Alternative to steps 6-7: Aminoimidazole ribotide <=> 1-(5-Phospho-D-ribosyl)-5-amino-4-imidazolecarboxylate. 1-(5-Phospho-D-ribosyl)-5-amino-4-imidazolecarboxylate <=> Aminoimidazole ribotide + CO2 (R04209, EC 4.1.1.21). Catalysed by phosphoribosylaminoimidazole carboxylase / phosphoribosylaminoimidazole-succinocarboxamide synthase: PAICS (694743).
(8) 1-(5-Phospho-D-ribosyl)-5-amino-4-imidazolecarboxylate <=> 1-(5'-Phosphoribosyl)-5-amino-4-(N-succinocarboxamide)-imidazole. ATP + 1-(5-Phospho-D-ribosyl)-5-amino-4-imidazolecarboxylate + L-Aspartate <=> ADP + Orthophosphate + 1-(5'-Phosphoribosyl)-5-amino-4-(N-succinocarboxamide)-imidazole (R04591, EC 6.3.2.6). Catalysed by phosphoribosylaminoimidazole carboxylase / phosphoribosylaminoimidazole-succinocarboxamide synthase: PAICS.
(9) 1-(5'-Phosphoribosyl)-5-amino-4-(N-succinocarboxamide)-imidazole <=> 1-(5'-Phosphoribosyl)-5-amino-4-imidazolecarboxamide. 1-(5'-Phosphoribosyl)-5-amino-4-(N-succinocarboxamide)-imidazole <=> Fumarate + 1-(5'-Phosphoribosyl)-5-amino-4-imidazolecarboxamide (R04559, EC 4.3.2.2). Catalysed by adenylosuccinate lyase: ADSL (709259).
(10) 1-(5'-Phosphoribosyl)-5-amino-4-imidazolecarboxamide => 1-(5'-Phosphoribosyl)-5-formamido-4-imidazolecarboxamide. 10-Formyltetrahydrofolate + 1-(5'-Phosphoribosyl)-5-amino-4-imidazolecarboxamide <=> Tetrahydrofolate + 1-(5'-Phosphoribosyl)-5-formamido-4-imidazolecarboxamide (R04560, EC 2.1.2.3). Catalysed by phosphoribosylaminoimidazolecarboxamide formyltransferase / IMP cyclohydrolase: ATIC (694819).
(11) 1-(5'-Phosphoribosyl)-5-formamido-4-imidazolecarboxamide <=> IMP. IMP + H2O <=> 1-(5'-Phosphoribosyl)-5-formamido-4-imidazolecarboxamide (R01127, EC 3.5.4.10). Catalysed by phosphoribosylaminoimidazolecarboxamide formyltransferase / IMP cyclohydrolase: ATIC.

## Adenine ribonucleotide degradation, AMP => Urate (module M00958, complete in this genome)
(1) AMP => IMP. AMP + H2O <=> IMP + Ammonia (R00181, EC 3.5.4.6). Catalysed by AMP deaminase: AMPD2 (699561), AMPD3 (703186), AMPD1 (708801).
(2) IMP => Inosine. IMP + H2O <=> Inosine + Orthophosphate (R01126, EC 3.1.3.5). Catalysed by 5'-nucleotidase: NT5M (698591), NT5C1B (700321), NT5C (700964), NT5DC4 (704273), NT5C2 (714292), NT5C1A (716159); 5'-nucleotidase: NT5E (696509).
(3) From the substrate of step 1: AMP => Adenosine. AMP + H2O <=> Adenosine + Orthophosphate (R00183, EC 3.1.3.5). Catalysed by 5'-nucleotidase: NT5M, NT5C1B, NT5C, NT5DC4, NT5C2, NT5C1A; 5'-nucleotidase: NT5E.
(4) Adenosine => Inosine. Adenosine + H2O <=> Inosine + Ammonia (R01560, EC 3.5.4.4). Catalysed by adenosine deaminase: ADA (717897); purine-nucleoside/S-methyl-5'-thioadenosine phosphorylase / adenosine deaminase: LACC1 (700834); adenosine deaminase CECR1: ADA2 (709295).
(5) Inosine <=> Hypoxanthine. Inosine + Orthophosphate <=> Hypoxanthine + alpha-D-Ribose 1-phosphate (R01863, EC 2.4.2.1). Catalysed by purine-nucleoside phosphorylase: PNP (704183); purine-nucleoside/S-methyl-5'-thioadenosine phosphorylase / adenosine deaminase: LACC1.
(6) Hypoxanthine => Xanthine. Hypoxanthine + NAD+ + H2O <=> Xanthine + NADH + H+ (R01768, EC 1.17.1.4). Catalysed by xanthine dehydrogenase/oxidase: XDH (708046). Alternatively: Hypoxanthine + Oxygen + H2O <=> Xanthine + Hydrogen peroxide (R01769, EC 1.17.3.2). Catalysed by xanthine dehydrogenase/oxidase: XDH.
(7) Xanthine => Urate. Xanthine + NAD+ + H2O <=> Urate + NADH + H+ (R02103, EC 1.17.1.4). Catalysed by xanthine dehydrogenase/oxidase: XDH. Alternatively: Xanthine + H2O + Oxygen <=> Urate + Hydrogen peroxide (R02107, EC 1.17.3.2). Catalysed by xanthine dehydrogenase/oxidase: XDH.

## Adenine ribonucleotide biosynthesis, IMP => ADP,ATP (module M00049, complete in this genome)
(1) IMP => N6-(1,2-Dicarboxyethyl)-AMP. GTP + IMP + L-Aspartate <=> GDP + Orthophosphate + N6-(1,2-Dicarboxyethyl)-AMP (R01135, EC 6.3.4.4). Catalysed by adenylosuccinate synthase: ADSS1 (706585), ADSS2 (713580).
(2) N6-(1,2-Dicarboxyethyl)-AMP => AMP. N6-(1,2-Dicarboxyethyl)-AMP <=> Fumarate + AMP (R01083, EC 4.3.2.2). Catalysed by adenylosuccinate lyase: ADSL.
(3) AMP <=> ADP. ATP + AMP <=> 2 ADP (R00127, EC 2.7.4.3). Catalysed by adenylate kinase: 114674141, AK4 (698560), AK7 (704250), AK5 (706248), AK1 (706338), AK2 (709737), AK8 (714698); adenylate kinase: AK6 (100423692); adenylate/nucleoside-diphosphate kinase: AK9 (700039). Alternatively: Nucleoside triphosphate + AMP <=> NDP + ADP (R00333, EC 2.7.4.10). Catalysed by nucleoside-triphosphate--adenylate kinase: AK3 (694714).
(4) ADP <=> ATP. ATP + NDP <=> ADP + Nucleoside triphosphate (R00331, EC 2.7.4.6). Catalysed by nucleoside-diphosphate kinase: NME1 (100533956), NME2 (100533957), NME4 (695649), NME7 (704372), NME6 (710664), NME3 (722479); adenylate/nucleoside-diphosphate kinase: AK9.

## Guanine ribonucleotide biosynthesis, IMP => GDP,GTP (module M00050, complete in this genome)
(1) IMP => Xanthosine 5'-phosphate. IMP + NAD+ + H2O <=> Xanthosine 5'-phosphate + NADH + H+ (R01130, EC 1.1.1.205). Catalysed by IMP dehydrogenase: 698764, IMPDH1 (701039), 708155, IMPDH2 (708307).
(2) Xanthosine 5'-phosphate => GMP. ATP + Xanthosine 5'-phosphate + Ammonia <=> AMP + Diphosphate + GMP (R01230, EC 6.3.5.2). Catalysed by GMP synthase (glutamine-hydrolysing): GMPS (706932). Alternatively: ATP + Xanthosine 5'-phosphate + L-Glutamine + H2O <=> AMP + Diphosphate + GMP + L-Glutamate (R01231, EC 6.3.5.2). Catalysed by GMP synthase (glutamine-hydrolysing): GMPS.
(3) GMP <=> GDP. ATP + GMP <=> ADP + GDP (R00332, EC 2.7.4.8). Catalysed by guanylate kinase: GUK1 (695272).
(4) GDP <=> GTP. ATP + GDP <=> ADP + GTP (R00330, EC 2.7.4.6). Catalysed by nucleoside-diphosphate kinase: NME1, NME2, NME4, NME7, NME6, NME3; adenylate/nucleoside-diphosphate kinase: AK9.

## Guanine ribonucleotide degradation, GMP => Urate (module M00959, complete in this genome)
(1) GMP => Guanosine. GMP + H2O <=> Guanosine + Orthophosphate (R01227, EC 3.1.3.5). Catalysed by 5'-nucleotidase: NT5M, NT5C1B, NT5C, NT5DC4, NT5C2, NT5C1A; 5'-nucleotidase: NT5E.
(2) Guanosine <=> Guanine. Guanosine + Orthophosphate <=> Guanine + alpha-D-Ribose 1-phosphate (R02147, EC 2.4.2.1). Catalysed by purine-nucleoside phosphorylase: PNP; purine-nucleoside/S-methyl-5'-thioadenosine phosphorylase / adenosine deaminase: LACC1.
(3) Guanine => Xanthine. Guanine + H2O <=> Xanthine + Ammonia (R01676, EC 3.5.4.3). Catalysed by guanine deaminase: GDA (701796).
(4) Xanthine => Urate. Reaction R02103 (XDH), as in step 7 of module M00958. Alternatively: Reaction R02107 (XDH), as in step 7 of module M00958.

## Deoxyribonucleotide biosynthesis, ADP/GDP/CDP/UDP => dATP/dGTP/dCTP/dUTP (module M00053, complete in this genome)
(1) ADP => dADP. dADP + Thioredoxin disulfide + H2O <=> Thioredoxin + ADP (R02017, EC 1.17.4.1). Catalysed by ribonucleoside-diphosphate reductase subunit M1: RRM1 (717990); ribonucleoside-diphosphate reductase subunit M2: RRM2 (703138), RRM2B (707062).
(2) dADP <=> dATP. ATP + dADP <=> ADP + dATP (R01137, EC 2.7.4.6). Catalysed by nucleoside-diphosphate kinase: NME1, NME2, NME4, NME7, NME6, NME3; adenylate/nucleoside-diphosphate kinase: AK9.
(3) New starting compound: GDP => dGDP. dGDP + Thioredoxin disulfide + H2O <=> GDP + Thioredoxin (R02019, EC 1.17.4.1). Catalysed by ribonucleoside-diphosphate reductase subunit M1: RRM1; ribonucleoside-diphosphate reductase subunit M2: RRM2, RRM2B.
(4) dGDP <=> dGTP. ATP + dGDP <=> ADP + dGTP (R01857, EC 2.7.4.6). Catalysed by nucleoside-diphosphate kinase: NME1, NME2, NME4, NME7, NME6, NME3; adenylate/nucleoside-diphosphate kinase: AK9.
(5) New starting compound: CDP => dCDP. dCDP + Thioredoxin disulfide + H2O <=> Thioredoxin + CDP (R02024, EC 1.17.4.1). Catalysed by ribonucleoside-diphosphate reductase subunit M1: RRM1; ribonucleoside-diphosphate reductase subunit M2: RRM2, RRM2B.
(6) dCDP => dCTP. ATP + dCDP <=> ADP + dCTP (R02326, EC 2.7.4.6). Catalysed by nucleoside-diphosphate kinase: NME1, NME2, NME4, NME7, NME6, NME3; adenylate/nucleoside-diphosphate kinase: AK9.
(7) New starting compound: UDP => dUDP. dUDP + Thioredoxin disulfide + H2O <=> Thioredoxin + UDP (R02018, EC 1.17.4.1). Catalysed by ribonucleoside-diphosphate reductase subunit M1: RRM1; ribonucleoside-diphosphate reductase subunit M2: RRM2, RRM2B.
(8) dUDP => dUTP. ATP + dUDP <=> ADP + dUTP (R02331, EC 2.7.4.6). Catalysed by nucleoside-diphosphate kinase: NME1, NME2, NME4, NME7, NME6, NME3; adenylate/nucleoside-diphosphate kinase: AK9.

## Purine degradation, xanthine => urea (module M00546, partly present)
(1) Xanthine => Urate. Reaction R02103 (XDH), as in step 7 of module M00958. Alternatively: Reaction R02107 (XDH), as in step 7 of module M00958.
(2) Urate => 5-Hydroxyisourate. Urate + Oxygen + H2O <=> 5-Hydroxyisourate + Hydrogen peroxide (R02106, EC 1.7.3.3). Catalysed by urate oxidase: UOX (714004).
(3) 5-Hydroxyisourate => 5-Hydroxy-2-oxo-4-ureido-2,5-dihydro-1H-imidazole-5-carboxylate. 5-Hydroxyisourate + H2O <=> 5-Hydroxy-2-oxo-4-ureido-2,5-dihydro-1H-imidazole-5-carboxylate (R06601, EC 3.5.2.17). Catalysed by 5-hydroxyisourate hydrolase: URAH (715821).
(4) 5-Hydroxy-2-oxo-4-ureido-2,5-dihydro-1H-imidazole-5-carboxylate => (S)-Allantoin. 5-Hydroxy-2-oxo-4-ureido-2,5-dihydro-1H-imidazole-5-carboxylate <=> (S)-Allantoin + CO2 (R06604, EC 4.1.1.97). Catalysed by 2-oxo-4-hydroxy-4-carboxy-5-ureidoimidazoline decarboxylase: URAD (721710).
(5) (S)-Allantoin <=> Allantoate. Reaction R02425. No gene is listed for this step.
(6) Allantoate <=> Urea. Allantoate + H2O <=> (S)-Ureidoglycolate + Urea (R02422, EC 3.5.3.4). Catalysed by allantoicase: ALLC (707445).

## Further reactions
* D-Ribose 5-phosphate => 5-Phospho-alpha-D-ribose 1-diphosphate. ATP + D-Ribose 5-phosphate <=> AMP + 5-Phospho-alpha-D-ribose 1-diphosphate (R01049, EC 2.7.6.1). Catalysed by ribose-phosphate pyrophosphokinase: PRPS1 (702529), PRPS1L1 (708413), PRPS2 (720853).
* 1-(5'-Phosphoribosyl)-5-amino-4-imidazolecarboxamide <=> 5-Amino-4-imidazolecarboxyamide. 1-(5'-Phosphoribosyl)-5-amino-4-imidazolecarboxamide + Diphosphate <=> 5-Amino-4-imidazolecarboxyamide + 5-Phospho-alpha-D-ribose 1-diphosphate (R04378, EC 2.4.2.7). Catalysed by adenine phosphoribosyltransferase: APRT (697715).
* Hypoxanthine => IMP. IMP + Diphosphate <=> Hypoxanthine + 5-Phospho-alpha-D-ribose 1-diphosphate (R01132, EC 2.4.2.8). Catalysed by hypoxanthine phosphoribosyltransferase: HPRT1 (709186).
* Adenine <=> Deoxyadenosine. Deoxyadenosine + Orthophosphate <=> Adenine + 2-Deoxy-D-ribose 1-phosphate (R02557, EC 2.4.2.1). Catalysed by purine-nucleoside phosphorylase: PNP.
* Deoxyadenosine => dAMP. ATP + Deoxyadenosine <=> ADP + dAMP (R02089, EC 2.7.1.76). Catalysed by deoxycitidine/deoxyadenosine/deoxyguanosine kinase: DCK (705040).
* dAMP <=> dADP. ATP + dAMP <=> ADP + dADP (R01547, EC 2.7.4.3). Catalysed by adenylate kinase: 114674141, AK4, AK7, AK5, AK1, AK2, AK8; adenylate kinase: AK6; adenylate/nucleoside-diphosphate kinase: AK9.
* dAMP <=> Deoxyadenosine. dAMP + H2O <=> Deoxyadenosine + Orthophosphate (R02088, EC 3.1.3.5, 3.1.3.89). Catalysed by 5'-nucleotidase: NT5M, NT5C1B, NT5C, NT5DC4, NT5C2, NT5C1A; 5'-deoxynucleotidase: HDDC2 (716491); 5'-nucleotidase: NT5E.
* Deoxyadenosine => Deoxyinosine. Deoxyadenosine + H2O <=> Deoxyinosine + Ammonia (R02556, EC 3.5.4.4). Catalysed by adenosine deaminase: ADA; adenosine deaminase CECR1: ADA2.
* Deoxyinosine <=> Hypoxanthine. Deoxyinosine + Orthophosphate <=> Hypoxanthine + 2-Deoxy-D-ribose 1-phosphate (R02748, EC 2.4.2.1). Catalysed by purine-nucleoside phosphorylase: PNP.
* Adenine => 8-Hydroxyadenine. Adenine + NAD+ + H2O <=> 8-Hydroxyadenine + NADH + H+ (R12987, EC 1.17.1.4). Catalysed by xanthine dehydrogenase/oxidase: XDH.
* 8-Hydroxyadenine => 2,8-Dihydroxyadenine. 8-Hydroxyadenine + NAD+ + H2O <=> 2,8-Dihydroxyadenine + NADH + H+ (R12988, EC 1.17.1.4). Catalysed by xanthine dehydrogenase/oxidase: XDH.
* 8-Hydroxyadenine => 2,8-Dihydroxyadenine. 8-Hydroxyadenine + H2O + Oxygen <=> 2,8-Dihydroxyadenine + Hydrogen peroxide (R12990, EC 1.17.3.2). Catalysed by xanthine dehydrogenase/oxidase: XDH.
* Adenine => 8-Hydroxyadenine. Adenine + H2O + Oxygen <=> 8-Hydroxyadenine + Hydrogen peroxide (R12989, EC 1.17.3.2). Catalysed by xanthine dehydrogenase/oxidase: XDH.
* AMP <=> Adenine. AMP + Diphosphate <=> Adenine + 5-Phospho-alpha-D-ribose 1-diphosphate (R00190, EC 2.4.2.7). Catalysed by adenine phosphoribosyltransferase: APRT.
* Adenosine <=> AMP. ATP + Adenosine <=> ADP + AMP (R00185, EC 2.7.1.20). Catalysed by adenosine kinase: ADK (705246).
* Adenosine <=> Adenine. Adenosine + Orthophosphate <=> Adenine + alpha-D-Ribose 1-phosphate (R01561, EC 2.4.2.1). Catalysed by purine-nucleoside phosphorylase: PNP; purine-nucleoside/S-methyl-5'-thioadenosine phosphorylase / adenosine deaminase: LACC1.
* Xanthine => Xanthosine 5'-phosphate. Xanthosine 5'-phosphate + Diphosphate <=> Xanthine + 5-Phospho-alpha-D-ribose 1-diphosphate (R02142, EC 2.4.2.8). Catalysed by hypoxanthine phosphoribosyltransferase: HPRT1.
* Xanthosine 5'-phosphate => Xanthosine. Xanthosine 5'-phosphate + H2O <=> Xanthosine + Orthophosphate (R02719, EC 3.1.3.5). Catalysed by 5'-nucleotidase: NT5M, NT5C1B, NT5C, NT5DC4, NT5C2, NT5C1A; 5'-nucleotidase: NT5E.
* Xanthosine <=> Xanthine. Xanthosine + Orthophosphate <=> Xanthine + alpha-D-Ribose 1-phosphate (R02297, EC 2.4.2.1). Catalysed by purine-nucleoside phosphorylase: PNP.
* ADP => AMP. ADP + H2O <=> AMP + Orthophosphate (R00122, EC 3.6.1.5). Catalysed by apyrase: ENTPD8 (704424), ENTPD3 (718311).
* P1,P4-Bis(5'-adenosyl)tetraphosphate => ATP. P1,P4-Bis(5'-adenosyl)tetraphosphate + H2O <=> ATP + AMP (R00184, EC 3.6.1.17). Catalysed by bis(5'-nucleosidyl)-tetraphosphatase: NUDT2 (701795).
* ATP => ADP. ATP + H2O <=> ADP + Orthophosphate (R00086, EC 3.6.1.15, 3.6.1.5, 3.6.1.-). Catalysed by adenosinetriphosphatase: ENTPD2 (721617); apyrase: ENTPD8, ENTPD3; nucleoside-triphosphatase: NTPCR (712959).
* ATP => AMP. ATP + H2O <=> AMP + Diphosphate (R00087, EC 3.6.1.9). Catalysed by ectonucleotide pyrophosphatase/phosphodiesterase family member 1/3: ENPP1 (710140), ENPP3 (710232).
* ATP => 3',5'-Cyclic AMP. ATP <=> 3',5'-Cyclic AMP + Diphosphate (R00089, EC 4.6.1.1). Catalysed by adenylate cyclase 1: ADCY1 (697230); adenylate cyclase 2: ADCY2 (695328); adenylate cyclase 3: ADCY3 (693523); adenylate cyclase 4: ADCY4 (714684); adenylate cyclase 5: ADCY5 (715897); adenylate cyclase 6: ADCY6 (707978); adenylate cyclase 7: ADCY7 (694730); adenylate cyclase 8: ADCY8 (695792); adenylate cyclase 9: ADCY9 (706789); adenylate cyclase 10: ADCY10 (698566), 719662.
* 3',5'-Cyclic AMP => AMP. 3',5'-Cyclic AMP + H2O <=> AMP (R00191, EC 3.1.4.17, 3.1.4.53). Catalysed by cAMP-specific phosphodiesterase 4: PDE4B (699309), PDE4D (712180), PDE4A (712850), PDE4C (720171); cGMP-inhibited 3',5'-cyclic phosphodiesterase B: PDE3B (698954); dual 3',5'-cyclic-AMP and -GMP phosphodiesterase 11: PDE11A (702458); calcium/calmodulin-dependent 3',5'-cyclic nucleotide phosphodiesterase: PDE1C (693937), PDE1A (705555), PDE1B (705920); cGMP-dependent 3',5'-cyclic phosphodiesterase: PDE2A (718479); high affinity cAMP-specific 3',5'-cyclic phosphodiesterase 7: PDE7A (702193), PDE7B (711783); high affinity cAMP-specific and IBMX-insensitive 3',5'-cyclic phosphodiesterase 8: PDE8A (694750), PDE8B (712674); cAMP and cAMP-inhibited cGMP 3',5'-cyclic phosphodiesterase 10: PDE10A (714983); cGMP-inhibited 3',5'-cyclic phosphodiesterase A: PDE3A (704524).
* GMP => IMP. IMP + Ammonia + NADP+ <=> GMP + NADPH + H+ (R01134, EC 1.7.1.7). Catalysed by GMP reductase: GMPR (710619), GMPR2 (715719).
* Guanine => GMP. GMP + Diphosphate <=> Guanine + 5-Phospho-alpha-D-ribose 1-diphosphate (R01229, EC 2.4.2.8). Catalysed by hypoxanthine phosphoribosyltransferase: HPRT1.
* GDP => GMP. GDP + H2O <=> GMP + Orthophosphate (R00328, EC 3.6.1.5, 3.6.1.6). Catalysed by apyrase: ENTPD8, ENTPD3; ectonucleoside triphosphate diphosphohydrolase 5/6: ENTPD5 (698503), ENTPD6 (705663); soluble calcium-activated nucleotidase 1: CANT1 (710935); ectonucleoside triphosphate diphosphohydrolase 4: ENTPD4 (717197).
* dGTP => dGMP. dGTP + H2O <=> dGMP + Diphosphate (R01855, EC 3.6.1.-). Catalysed by XTP/dITP diphosphohydrolase: ITPA (717257).
* dGMP <=> Deoxyguanosine. dGMP + H2O <=> Deoxyguanosine + Orthophosphate (R01968, EC 3.1.3.5, 3.1.3.89). Catalysed by 5'-nucleotidase: NT5M, NT5C1B, NT5C, NT5DC4, NT5C2, NT5C1A; 5'-deoxynucleotidase: HDDC2; 5'-nucleotidase: NT5E.
* Deoxyguanosine <=> dGMP. ATP + Deoxyguanosine <=> ADP + dGMP (R01967, EC 2.7.1.113). Catalysed by deoxycitidine/deoxyadenosine/deoxyguanosine kinase: DCK; deoxyguanosine kinase: DGUOK (707554).
* dGMP <=> dGDP. ATP + dGMP <=> ADP + dGDP (R02090, EC 2.7.4.8). Catalysed by guanylate kinase: GUK1.
* N6-Succino-2-amino-2'-deoxyadenylate => dZMP. N6-Succino-2-amino-2'-deoxyadenylate <=> dZMP + Fumarate (R12851, EC 4.3.2.2). Catalysed by adenylosuccinate lyase: ADSL.
* dZMP => dZDP. dZMP + ATP <=> dZDP + ADP (R12852, EC 2.7.4.8). Catalysed by guanylate kinase: GUK1.
* dZDP => dZTP. dZDP + ATP <=> dZTP + ADP (R12853, EC 2.7.4.6). Catalysed by nucleoside-diphosphate kinase: NME1, NME2, NME4, NME7, NME6, NME3.
* Deoxyguanosine <=> Guanine. Deoxyguanosine + Orthophosphate <=> Guanine + 2-Deoxy-D-ribose 1-phosphate (R01969, EC 2.4.2.1). Catalysed by purine-nucleoside phosphorylase: PNP.
* GTP => GDP. GTP + H2O <=> GDP + Orthophosphate (R00335, EC 3.6.1.5). Catalysed by apyrase: ENTPD8, ENTPD3.
* GTP => GMP. GTP + H2O <=> GMP + Diphosphate (R00426, EC 3.6.1.9). Catalysed by ectonucleotide pyrophosphatase/phosphodiesterase family member 1/3: ENPP1, ENPP3.
* Guanosine 3'-diphosphate 5'-triphosphate <=> Guanosine 3',5'-bis(diphosphate). Guanosine 3'-diphosphate 5'-triphosphate + H2O <=> Guanosine 3',5'-bis(diphosphate) + Orthophosphate (R03409, EC 3.6.1.11). Catalysed by exopolyphosphatase: PRUNE1 (708898).
* Guanosine 3',5'-bis(diphosphate) <=> GDP. Guanosine 3',5'-bis(diphosphate) + H2O <=> GDP + Diphosphate (R00336, EC 3.1.7.2). Catalysed by guanosine-3',5'-bis(diphosphate) 3'-pyrophosphohydrolase: HDDC3 (715621).
* GTP => 3',5'-Cyclic GMP. GTP <=> 3',5'-Cyclic GMP + Diphosphate (R00434, EC 4.6.1.1, 4.6.1.2). Catalysed by adenylate cyclase 1: ADCY1; adenylate cyclase 2: ADCY2; adenylate cyclase 3: ADCY3; adenylate cyclase 4: ADCY4; adenylate cyclase 5: ADCY5; adenylate cyclase 6: ADCY6; adenylate cyclase 7: ADCY7; adenylate cyclase 8: ADCY8; adenylate cyclase 9: ADCY9; adenylate cyclase 10: ADCY10, 719662; guanylate cyclase soluble subunit alpha: GUCY1A1 (699365), GUCY1A2 (706615); guanylate cyclase soluble subunit beta: GUCY1B1 (100424944), 114673584; heat-stable enterotoxin receptor: GUCY2C (699191); guanylate cyclase 2D/E: 100430188, GUCY2D (716734); guanylate cyclase 2F: GUCY2F (704485); atrial natriuretic peptide receptor 1: NPR1 (715598); atrial natriuretic peptide receptor 2: NPR2 (695750); guanylate cyclase 2G: 100423770.
* 3',5'-Cyclic GMP => GMP. 3',5'-Cyclic GMP + H2O <=> GMP (R01234, EC 3.1.4.17, 3.1.4.35). Catalysed by rod cGMP-specific 3',5'-cyclic phosphodiesterase subunit alpha: PDE6A (677688); cGMP-inhibited 3',5'-cyclic phosphodiesterase B: PDE3B; dual 3',5'-cyclic-AMP and -GMP phosphodiesterase 11: PDE11A; calcium/calmodulin-dependent 3',5'-cyclic nucleotide phosphodiesterase: PDE1C, PDE1A, PDE1B; rod cGMP-specific 3',5'-cyclic phosphodiesterase subunit beta: PDE6B (704196); cone cGMP-specific 3',5'-cyclic phosphodiesterase subunit alpha': PDE6C (700261); retinal rod rhodopsin-sensitive cGMP 3',5'-cyclic phosphodiesterase subunit delta: PDE6D (712629); retinal rod rhodopsin-sensitive cGMP 3',5'-cyclic phosphodiesterase subunit gamma: PDE6G (719052); retinal cone rhodopsin-sensitive cGMP 3',5'-cyclic phosphodiesterase subunit gamma: PDE6H (700447); high affinity cGMP-specific 3',5'-cyclic phosphodiesterase 9: PDE9A (100301991); cGMP-specific 3',5'-cyclic phosphodiesterase: PDE5A (705592); cGMP-dependent 3',5'-cyclic phosphodiesterase: PDE2A; cAMP and cAMP-inhibited cGMP 3',5'-cyclic phosphodiesterase 10: PDE10A; cGMP-inhibited 3',5'-cyclic phosphodiesterase A: PDE3A.
* GTP => P1,P4-Bis(5'-guanosyl) tetraphosphate. P1,P4-Bis(5'-guanosyl) tetraphosphate + H2O <=> GTP + GMP (R01232, EC 3.6.1.17). Catalysed by bis(5'-nucleosidyl)-tetraphosphatase: NUDT2.
* P1,P3-Bis(5'-adenosyl) triphosphate => ADP. P1,P3-Bis(5'-adenosyl) triphosphate + H2O <=> ADP + AMP (R00187, EC 3.6.1.29). Catalysed by bis(5'-adenosyl)-triphosphatase: FHIT (700974); ectonucleotide pyrophosphatase/phosphodiesterase family member 4: ENPP4 (703680).
* ITP => IDP. ITP + H2O <=> IDP + Orthophosphate (R00719, EC 3.6.1.5). Catalysed by apyrase: ENTPD8, ENTPD3.
* IDP <=> ITP. ATP + IDP <=> ADP + ITP (R00722, EC 2.7.4.6). Catalysed by nucleoside-diphosphate kinase: NME1, NME2, NME4, NME7, NME6, NME3; adenylate/nucleoside-diphosphate kinase: AK9.
* ITP => IMP. ITP + H2O <=> IMP + Diphosphate (R00720, EC 3.6.1.66). Catalysed by XTP/dITP diphosphohydrolase: ITPA.
* IDP => IMP. IDP + H2O <=> IMP + Orthophosphate (R00961, EC 3.6.1.5, 3.6.1.6, 3.6.1.64). Catalysed by apyrase: ENTPD8, ENTPD3; ectonucleoside triphosphate diphosphohydrolase 5/6: ENTPD5, ENTPD6; soluble calcium-activated nucleotidase 1: CANT1; ectonucleoside triphosphate diphosphohydrolase 4: ENTPD4; U8 snoRNA-decapping enzyme: NUDT16 (717914), 717946.
* ADP-ribose => D-Ribose 5-phosphate. ADP-ribose + H2O <=> AMP + D-Ribose 5-phosphate (R01054, EC 3.6.1.13, 3.6.1.53). Catalysed by manganese-dependent ADP-ribose/CDP-alcohol diphosphatase: ADPRM (717991); ADP-ribose diphosphatase / 8-oxo-dGDP phosphatase / ADP-D-ribose pyrophosphorylase: NUDT5 (694368); ADP-ribose diphosphatase: NUDT9 (701344).
* alpha-D-Ribose 1-phosphate <=> D-Ribose 5-phosphate (R01057, EC 5.4.2.2, 5.4.2.7). Catalysed by phosphoglucomutase: PGM1 (699401); phosphoglucomutase / phosphopentomutase: PGM2 (100424648).
* P1,P4-Bis(5'-xanthosyl) tetraphosphate => XTP. P1,P4-Bis(5'-xanthosyl) tetraphosphate + H2O <=> XTP + Xanthosine 5'-phosphate (R02805, EC 3.6.1.17). Catalysed by bis(5'-nucleosidyl)-tetraphosphatase: NUDT2.
* XTP => Xanthosine 5'-phosphate. XTP + H2O <=> Xanthosine 5'-phosphate + Diphosphate (R02720, EC 3.6.1.66). Catalysed by XTP/dITP diphosphohydrolase: ITPA.
* dIDP <=> dITP. ATP + dIDP <=> ADP + dITP (R03530, EC 2.7.4.6). Catalysed by nucleoside-diphosphate kinase: NME1, NME2, NME4, NME7, NME6, NME3; adenylate/nucleoside-diphosphate kinase: AK9.
* dITP => 2'-Deoxyinosine 5'-phosphate. dITP + H2O <=> 2'-Deoxyinosine 5'-phosphate + Diphosphate (R03531, EC 3.6.1.66). Catalysed by XTP/dITP diphosphohydrolase: ITPA.
* dIDP => 2'-Deoxyinosine 5'-phosphate. dIDP + H2O <=> 2'-Deoxyinosine 5'-phosphate + Orthophosphate (R10235, EC 3.6.1.64). Catalysed by U8 snoRNA-decapping enzyme: NUDT16, 717946.
* Sulfate => Adenylyl sulfate. ATP + Sulfate <=> Diphosphate + Adenylyl sulfate (R00529, EC 2.7.7.4). Catalysed by 3'-phosphoadenosine 5'-phosphosulfate synthase: PAPSS1 (695099), PAPSS2 (704688).
* Adenylyl sulfate => 3'-Phosphoadenylyl sulfate. ATP + Adenylyl sulfate <=> ADP + 3'-Phosphoadenylyl sulfate (R00509, EC 2.7.1.25). Catalysed by 3'-phosphoadenosine 5'-phosphosulfate synthase: PAPSS1, PAPSS2.

## Compounds on the reference map, across all species
ATP; ADP; CO2; Ammonia; AMP; GDP; Glycine; DNA; GTP; RNA; Glyoxylate; 3'-Phosphoadenylyl sulfate; Adenosine 3',5'-bisphosphate; Sulfate; L-Glutamine; ITP; Urea; IDP; D-Ribose 5-phosphate; 5-Phospho-alpha-D-ribose 1-diphosphate; IMP; dATP; GMP; Adenine; Carbamoyl phosphate; dADP; Oxalate; Adenosine; Adenylyl sulfate; Guanine; Hypoxanthine; dGTP; HCO3-; Inosine; ADP-ribose; Deoxyguanosine; dAMP; dGDP; dGMP; Urate; Xanthine; Guanosine; Allantoate; Deoxyadenosine; 3',5'-Cyclic AMP; (S)-Ureidoglycolate; alpha-D-Ribose 1-phosphate; Xanthosine 5'-phosphate; XTP; Oxalureate; 3',5'-Cyclic GMP; Guanosine 3',5'-bis(diphosphate); P1,P4-Bis(5'-adenosyl)tetraphosphate; P1,P4-Bis(5'-guanosyl) tetraphosphate; dIDP; dITP; 3'-AMP; Oxamate; Xanthosine; (S)-Ureidoglycine; (R)(-)-Allantoin; (S)-Allantoin; 2',3'-Cyclic AMP; N-Formiminoglycine; 5-Phosphoribosylamine; Aminoimidazole ribotide; Adenosine tetraphosphate; Inosine 5'-tetraphosphate; N6-(1,2-Dicarboxyethyl)-AMP; 5'-Phosphoribosylglycinamide; 5-Amino-4-imidazolecarboxyamide; 5'-Phosphoribosyl-N-formylglycinamide; P1,P4-Bis(5'-xanthosyl) tetraphosphate; Guanosine 3'-diphosphate 5'-triphosphate; 2-(Formamido)-N1-(5'-phosphoribosyl)acetamidine; 1-(5'-Phosphoribosyl)-5-amino-4-imidazolecarboxamide; 1-(5'-Phosphoribosyl)-5-formamido-4-imidazolecarboxamide; 1-(5-Phospho-D-ribosyl)-5-amino-4-imidazolecarboxylate; 1-(5'-Phosphoribosyl)-5-amino-4-(N-succinocarboxamide)-imidazole; 5-Aminoimidazole; Deoxyinosine; Urate-3-ribonucleoside; 5-Ureido-4-imidazole carboxylate; 5-Amino-4-imidazole carboxylate; Acetyl adenylate; Guanosine 3'-phosphate; 2',3'-Cyclic GMP; Imidazolone; 2'-Deoxyinosine 5'-phosphate; P1,P3-Bis(5'-adenosyl) triphosphate; 5'-Benzoylphosphoadenosine; 5'-Butyrylphosphoinosine; 5-Hydroxyisourate; 5-Hydroxy-2-oxo-4-ureido-2,5-dihydro-1H-imidazole-5-carboxylate; 5-Carboxyamino-1-(5-phospho-D-ribosyl)imidazole; N6-Succino-2-amino-2'-deoxyadenylate; dZMP; dZDP; dZTP; 8-Hydroxyadenine; 2,8-Dihydroxyadenine

## Modules complete in this genome
* De novo purine biosynthesis, PRPP + glutamine => IMP (M00048)
* Adenine ribonucleotide biosynthesis, IMP => ADP,ATP (M00049)
* Guanine ribonucleotide biosynthesis, IMP => GDP,GTP (M00050)
* Deoxyribonucleotide biosynthesis, ADP/GDP/CDP/UDP => dATP/dGTP/dCTP/dUTP (M00053)
* PRPP biosynthesis, ribose-5P => PRPP (M00005)
* Guanine ribonucleotide degradation, GMP => Urate (M00959)
* Adenine ribonucleotide degradation, AMP => Urate (M00958)

## Related pathways
* Pentose phosphate pathway; Arginine biosynthesis; Alanine, aspartate and glutamate metabolism; Glycine, serine and threonine metabolism; Histidine metabolism; Glyoxylate and dicarboxylate metabolism; Thiamine metabolism; Riboflavin metabolism; Folate biosynthesis

## References
* Cusa E et al. Genetic analysis of a chromosomal region containing genes required for assimilation of allantoin nitrogen and linked glyoxylate metabolism in Escherichia coli. J Bacteriol 181:7479-84 (1999) doi:10.1128/JB.181.24.7479-7484.1999
* Xi H et al. Purine catabolism in Escherichia coli and function of xanthine dehydrogenase in purine salvage. J Bacteriol 182:5332-41 (2000) doi:10.1128/JB.182.19.5332-5341.2000
